A KEGG organism pathway
Organism: Thiosulfativibrio zosterae (Prokaryotes > Bacteria > other Gammaproteobacteria > Thiosulfativibrio)
Projected from a reference pathway through KEGG orthologs, so not all of it need apply to this organism.

Reactions:
- Oxaloacetate + Propanoyl-CoA <=> 2-Methylcitrate. 2-Methylcitrate + CoA <=> Propanoyl-CoA + Oxaloacetate + H2O (R00931, EC 2.3.3.5). Catalysed by 2-methylcitrate synthase: THMIRHAT_19860.
- (Z)-But-2-ene-1,2,3-tricarboxylate <=> (2S,3R)-3-Hydroxybutane-1,2,3-tricarboxylate. (2S,3R)-3-Hydroxybutane-1,2,3-tricarboxylate <=> (Z)-But-2-ene-1,2,3-tricarboxylate + H2O (R04425, EC 4.2.1.99). Catalysed by aconitate hydratase 2 / 2-methylisocitrate dehydratase: THMIRHAT_14090.
- Propanoyl-CoA <=> Propionyladenylate. Propionyladenylate + CoA <=> AMP + Propanoyl-CoA (R00926, EC 6.2.1.1). Catalysed by acetyl-CoA synthetase: acsA (THMIRHAT_13560).
- Propionyladenylate <=> Propanoate. ATP + Propanoate <=> Diphosphate + Propionyladenylate (R01354, EC 6.2.1.1). Catalysed by acetyl-CoA synthetase: acsA.
- Propanoyl phosphate <=> Propanoyl-CoA. Propanoyl-CoA + Orthophosphate <=> Propanoyl phosphate + CoA (R00921, EC 2.3.1.8). Catalysed by phosphate acetyltransferase: pta (THMIRHAT_01260).
- Enzyme N6-(dihydrolipoyl)lysine => Enzyme N6-(lipoyl)lysine. Enzyme N6-(dihydrolipoyl)lysine + NAD+ <=> Enzyme N6-(lipoyl)lysine + NADH + H+ (R07618, EC 1.8.1.4). Catalysed by dihydrolipoyl dehydrogenase: lpdA (THMIRHAT_09850), THMIRHAT_17460.
- Propanoate <=> Propanoyl phosphate. ATP + Propanoate <=> ADP + Propanoyl phosphate (R01353, EC 2.7.2.1). Catalysed by acetate kinase: ackA (THMIRHAT_01250).
- Acetyl-CoA => Malonyl-CoA. ATP + Acetyl-CoA + HCO3- <=> ADP + Orthophosphate + Malonyl-CoA (R00742, EC 6.4.1.2). Catalysed by acetyl-CoA carboxylase, biotin carboxylase subunit: accC (THMIRHAT_06120); acetyl-CoA carboxylase carboxyl transferase subunit alpha: accA (THMIRHAT_15250); acetyl-CoA carboxylase carboxyl transferase subunit beta: accD (THMIRHAT_17000); acetyl-CoA carboxylase biotin carboxyl carrier protein: accB (THMIRHAT_06130).
- Succinate <=> Succinyl-CoA. ATP + Succinate + CoA <=> ADP + Orthophosphate + Succinyl-CoA (R00405, EC 6.2.1.5). Catalysed by succinyl-CoA synthetase alpha subunit: sucD (THMIRHAT_12350); succinyl-CoA synthetase beta subunit: sucC (THMIRHAT_12340).

Name of this pathway: Propanoate metabolism - Thiosulfativibrio zosterae
KEGG pathway tzo00640
Class: Metabolism > Carbohydrate metabolism
